Organism: Populus trichocarpa
Source: MapMan bin assignment (PLAZA 5.0)

Genes assigned to this bin (1):
- Potri.019G059500

MapMan bin: Cellular respiration > oxidative phosphorylation > cytochrome c reductase complex > component QCR10
Identifier: 2.4.3.9
Parent bin: Cellular respiration > oxidative phosphorylation > cytochrome c reductase complex
